Organism: Homo sapiens

Predicted complexes listed under this subunit:
[this subunit], EPM2A [hu.MAP]
EPM2A, [this subunit] [hu.MAP]
[this subunit], GYS1, GYG1, GYS2 [hu.MAP]

Subunit: STBD1